# Methane metabolism - Bartonella machadoae
KEGG pathway bmac00680
Organism: Bartonella machadoae (Prokaryotes > Bacteria > Alphaproteobacteria > Bartonella)
Genes are placed on KEGG's reference pathway by orthology. The organism may not use every step.
Class: Metabolism > Energy metabolism

[Reactions]
Glycine => L-Serine. 5,10-Methylenetetrahydrofolate + Glycine + H2O <=> Tetrahydrofolate + L-Serine (R00945, EC 2.1.2.1). Catalysed by glycine hydroxymethyltransferase: LNM86_05755.
2-Phospho-D-glycerate <=> Phosphoenolpyruvate. 2-Phospho-D-glycerate <=> Phosphoenolpyruvate + H2O (R00658, EC 4.2.1.11). Catalysed by enolase 1/2/3: eno (LNM86_02095).
Oxaloacetate => (S)-Malate. (S)-Malate + NAD+ <=> Oxaloacetate + NADH + H+ (R00342, EC 1.1.1.37). Catalysed by malate dehydrogenase: mdh (LNM86_11995).
(2R)-3-Sulfolactate => 3-Sulfopyruvate. (2R)-3-Sulfolactate + NAD+ <=> 3-Sulfopyruvate + NADH + H+ (R07136, EC 1.1.1.37). Catalysed by malate dehydrogenase: mdh.
Glycerone phosphate <=> D-Fructose 1,6-bisphosphate. D-Fructose 1,6-bisphosphate <=> Glycerone phosphate + D-Glyceraldehyde 3-phosphate (R01068, EC 4.1.2.13). Catalysed by fructose-bisphosphate aldolase, class I: LNM86_10775.
D-Fructose 1,6-bisphosphate => D-Fructose 6-phosphate. D-Fructose 1,6-bisphosphate + H2O <=> D-Fructose 6-phosphate + Orthophosphate (R00762, EC 3.1.3.11). Catalysed by fructose-1,6-bisphosphatase II / sedoheptulose-1,7-bisphosphatase: glpX (LNM86_05070).
3-Phosphonooxypyruvate => O-Phospho-L-serine. O-Phospho-L-serine + 2-Oxoglutarate <=> 3-Phosphonooxypyruvate + L-Glutamate (R04173, EC 2.6.1.52). Catalysed by phosphoserine aminotransferase: LNM86_01840.
L-Serine => 5,10-Methylenetetrahydromethanopterin. L-Serine + 5,6,7,8-Tetrahydromethanopterin <=> 5,10-Methylenetetrahydromethanopterin + Glycine + H2O (R09099, EC 2.1.2.1). Catalysed by glycine hydroxymethyltransferase: LNM86_05755.
2-Phospho-D-glycerate <=> 3-Phospho-D-glycerate (R01518, EC 5.4.2.11). Catalysed by 2,3-bisphosphoglycerate-dependent phosphoglycerate mutase: LNM86_03960.
